# Photosynthesis > photophosphorylation > linear electron flow > ferredoxin-NADP reductase (FNR) activity > ferredoxin-NADP oxidoreductase

Organism: Solanum lycopersicum
Source: MapMan bin assignment (PLAZA 5.0)

Genes assigned to this bin (2):
- LOC101261284 (ferredoxin--NADP reductase, leaf-type isozyme, chloroplastic)
- LOC101251845 (ferredoxin--NADP reductase, leaf-type isozyme, chloroplastic-like)

Identifier: 1.1.5.2.1
Parent bin: Photosynthesis > photophosphorylation > linear electron flow > ferredoxin-NADP reductase (FNR) activity
